Coenzyme A biosynthesis in Aliiroseovarius halocynthiae

Class: Cofactor biosynthesis. Proteins placed by automatic annotation (unreviewed entries).

Sub-pathway: CoA from (R)-pantothenate
Step 1 of 5: pantothenate kinase (EC 2.7.1.33). Genes: coaX (FIL88_04740, A0A545SVA2)
  (R)-pantothenate + ATP = (R)-4'-phosphopantothenate + ADP + H(+) [RHEA:16373]
Step 3 of 5: phosphopantothenoylcysteine decarboxylase (EC 4.1.1.36); phosphopantothenate--cysteine ligase (CTP) (EC 6.3.2.5). Genes: coaBC (FIL88_10135, A0A545SRF5)
  N-[(R)-4-phosphopantothenoyl]-L-cysteine + H(+) = (R)-4'-phosphopantetheine + CO2 [RHEA:16793]
  (R)-4'-phosphopantothenate + L-cysteine + CTP = N-[(R)-4-phosphopantothenoyl]-L-cysteine + CMP + diphosphate + H(+) [RHEA:19397]
Step 4 of 5: pantetheine-phosphate adenylyltransferase (EC 2.7.7.3). Genes: coaD (FIL88_03630, A0A545SUP6)
  (R)-4'-phosphopantetheine + ATP + H(+) = 3'-dephospho-CoA + diphosphate [RHEA:19801]
Step 5 of 5: dephospho-CoA kinase (EC 2.7.1.24). Genes: coaE (FIL88_12815, A0A545SNR3)
  3'-dephospho-CoA + ATP = ADP + CoA + H(+) [RHEA:18245]
